One subsystem of EMBL GEMs Flavobacterium fontis DSM 25660, a genome-scale metabolic model of Flavobacterium fontis DSM 25660: 5 reactions and 5 genes.
The model file names no subsystems; reactions are grouped by the subsystem or pathway that their identifiers have in BiGG, VMH, KEGG or MetaCyc, so a group may be only a fragment of its pathway.

1. Glutaminase, EC 6.3.5.5
   L-Glutamine + H2O => L-Glutamate + Ammonium  (periplasm)
   Genes: WP_073360807.1

2. Glutamine synthetase, EC 6.3.1.2
   ATP + L-Glutamate + Ammonium => ADP + L-Glutamine + H+ + Phosphate  (cytosol)
   Genes: WP_073364800.1

3. Glutaminase, EC 6.3.5.5
   L-Glutamine + H2O => L-Glutamate + Ammonium  (cytosol)
   Genes: WP_073364405.1

4. Glutamate dehydrogenase  NAD, EC 1.4.1.4
   L-Glutamate + H2O + Nicotinamide adenine dinucleotide => 2-Oxoglutarate + H+ + Nicotinamide adenine dinucleotide - reduced + Ammonium  (cytosol)
   Genes: WP_073361754.1

5. Glutamate dehydrogenase (NADP), EC 1.4.1.4
   L-Glutamate + H2O + Nicotinamide adenine dinucleotide phosphate <=> 2-Oxoglutarate + H+ + Nicotinamide adenine dinucleotide phosphate - reduced + Ammonium  (cytosol)
   Genes: WP_073361419.1 or WP_073361754.1

Genes: WP_073364800.1, WP_073361754.1, WP_073361419.1, WP_073364405.1, WP_073360807.1

Subsystem: Glutamate metabolism